Growth and developmental processes

Organism: Echinochloa crus-galli
Source: Plant Reactome R-ECG-9030769; GO: developmental process (GO:0032502)

Inferred computationally, by protein orthology, from the curated rice pathway; names of forms and residue numbers follow that pathway's proteins.

Child pathways:
- Reproductive structure development
- Vegetative structure development

Participating genes (sub-pathways included) (598): scaffold1.1034, scaffold1.1191, scaffold1.1656, scaffold1.166, scaffold1.1794, scaffold1.1842, scaffold1.290, scaffold1.317, scaffold1.55, scaffold1.565, scaffold10.281, scaffold10.311, scaffold10.333, scaffold10.371, scaffold10.374, scaffold10.402, scaffold10.487, scaffold10.626, scaffold10.641, scaffold10.81, scaffold10.868, scaffold100.128, scaffold101.251, scaffold101.59, scaffold102.128, scaffold104.228, scaffold104.29, scaffold104.328, scaffold104.329, scaffold104.346, scaffold105.150, scaffold105.160, scaffold105.209, scaffold105.68, scaffold106.299, scaffold108.83, scaffold109.24, scaffold109.360, scaffold11.256, scaffold110.136, scaffold110.137, scaffold110.64, scaffold111.24, scaffold111.276, scaffold111.33, scaffold112.268, scaffold112.297, scaffold113.183, scaffold113.211, scaffold113.80, scaffold116.141, scaffold116.173, scaffold116.67, scaffold116.97, scaffold117.168, scaffold118.199, scaffold118.214, scaffold118.25, scaffold118.301, scaffold118.373, scaffold12.316, scaffold12.597, scaffold120.156, scaffold120.171, scaffold120.21, scaffold120.215, scaffold120.250, scaffold120.335, scaffold120.374, scaffold122.158, scaffold123.121, scaffold124.280, scaffold125.1, scaffold125.51, scaffold127.157, scaffold127.179, scaffold127.37, scaffold129.130, scaffold129.188, scaffold129.57, scaffold129.76, scaffold13.304, scaffold13.348, scaffold13.614, scaffold13.658, scaffold13.782, scaffold13.810, scaffold13.935, scaffold130.192, scaffold130.61, scaffold132.209, scaffold134.149, scaffold134.204, scaffold135.126, scaffold135.197, scaffold136.186, scaffold136.5, scaffold136.52, scaffold138.156, scaffold139.218, scaffold14.116, scaffold14.291, scaffold14.297, scaffold14.4, scaffold140.251, scaffold142.187, scaffold142.200, scaffold143.272, scaffold144.130, scaffold145.198, scaffold145.212, scaffold145.219, scaffold146.137, scaffold146.159, scaffold148.169, scaffold149.50, scaffold15.110, scaffold15.144, scaffold15.255, scaffold15.402, scaffold15.570, scaffold15.672, scaffold15.972, scaffold150.120, scaffold150.95, scaffold152.131, scaffold152.146, scaffold156.194, scaffold156.225, scaffold156.85, scaffold157.148, scaffold157.266, scaffold157.283, scaffold157.284, scaffold158.42, scaffold16.190, scaffold16.201, scaffold16.48, scaffold16.575, scaffold16.888, scaffold161.110, scaffold161.227, scaffold163.173, scaffold163.235, scaffold163.279, scaffold163.46, scaffold163.60, scaffold165.132, scaffold165.207, scaffold166.114, scaffold167.85, scaffold169.108, scaffold17.289, scaffold17.498, scaffold17.611, scaffold17.633, scaffold17.712, scaffold17.881, scaffold171.121, scaffold171.165, scaffold171.50, scaffold173.83, scaffold174.116, scaffold174.152, scaffold174.259, scaffold174.36, scaffold175.108, scaffold175.22, scaffold175.79, scaffold176.124, scaffold176.241, scaffold176.28, scaffold176.295, scaffold177.200, scaffold177.22, scaffold177.25, scaffold177.29, scaffold177.95, scaffold178.114, scaffold178.127, scaffold178.14, scaffold179.117, scaffold179.234, scaffold179.255, scaffold179.256, scaffold18.186, scaffold18.190, scaffold18.192, scaffold18.265, scaffold18.352, scaffold18.439, scaffold181.129, scaffold182.24, scaffold184.307, scaffold186.10, scaffold189.108, scaffold189.53, scaffold19.107, scaffold19.149, scaffold19.278, scaffold19.583, scaffold19.707, scaffold19.728, scaffold19.95, scaffold190.152, scaffold192.49, scaffold194.179, scaffold199.19, scaffold2.1135, scaffold2.1294, scaffold2.1309, scaffold2.1450, scaffold2.1462, scaffold2.173, scaffold2.4, scaffold2.47, scaffold2.658, scaffold2.871, scaffold20.122, scaffold20.260, scaffold20.302, scaffold20.5, scaffold20.734, scaffold20.748, scaffold20.830, scaffold20.856, scaffold20.882, scaffold20.896, scaffold20.939, scaffold205.121, scaffold207.93, scaffold208.98, scaffold21.8, scaffold210.163, scaffold210.215, scaffold211.107, scaffold214.59, scaffold214.94, scaffold215.147, scaffold215.151, scaffold215.153, scaffold217.15, scaffold219.39, scaffold219.64, scaffold22.180, scaffold22.202, scaffold22.350, scaffold22.449, scaffold22.651, scaffold22.80, scaffold221.110, scaffold221.126, scaffold223.11, scaffold223.14, scaffold223.178, scaffold223.211, scaffold223.88, scaffold225.190, scaffold225.209, scaffold225.57, scaffold226.124, scaffold227.71, scaffold23.327, scaffold23.360, scaffold23.5, scaffold231.144, scaffold231.91, scaffold232.118, scaffold233.2, scaffold233.39, scaffold237.107, scaffold237.67, scaffold239.141, scaffold239.41, scaffold24.168, scaffold24.250, scaffold24.329, scaffold24.85, scaffold241.59, scaffold242.34, scaffold245.121, scaffold247.74, scaffold248.117, scaffold25.153, scaffold25.8, scaffold253.27, scaffold253.88, scaffold255.66, scaffold257.115, scaffold257.77, scaffold26.108, scaffold26.159, scaffold26.250, scaffold26.331, scaffold26.474, scaffold26.510, scaffold26.551, scaffold260.40, scaffold262.169, scaffold262.57, scaffold269.119, scaffold269.31, scaffold27.31, scaffold27.320, scaffold27.568, scaffold272.104, scaffold274.51, scaffold28.123, scaffold28.161, scaffold28.262, scaffold28.504, scaffold286.10, scaffold287.106, scaffold289.127, scaffold289.128, scaffold29.345, scaffold29.364, scaffold29.673, scaffold29.729, scaffold291.38, scaffold293.161, scaffold295.93, scaffold296.58, scaffold298.27, scaffold298.39, scaffold3.1034, scaffold3.1095, scaffold3.1164, scaffold3.1221, scaffold3.1234, scaffold3.1258, scaffold3.1289, scaffold3.490, scaffold3.546, scaffold3.604, scaffold3.666, scaffold3.773, scaffold3.80, scaffold3.930, scaffold3.97, scaffold30.290, scaffold30.35, scaffold30.45, scaffold302.136, scaffold304.22, scaffold31.201, scaffold31.239, scaffold31.253, scaffold31.405, scaffold31.410, scaffold31.422, scaffold31.664, scaffold31.804, scaffold31.873, scaffold311.48, scaffold316.40, scaffold316.71, scaffold317.68, scaffold32.1, scaffold32.115, scaffold32.306, scaffold32.381, scaffold32.54, scaffold32.570, scaffold32.633, scaffold323.33, scaffold324.38, scaffold324.5, scaffold327.45, scaffold33.308, scaffold33.421, scaffold332.18, scaffold333.77, scaffold334.37, scaffold336.25, scaffold336.27, scaffold34.163, scaffold34.216, scaffold34.287, scaffold34.392, scaffold34.396, scaffold34.431, scaffold34.455, scaffold34.471, scaffold34.662, scaffold343.21, scaffold35.17, scaffold35.186, scaffold35.251, scaffold35.264, scaffold35.294, scaffold35.324, scaffold35.489, scaffold35.85, scaffold36.249, scaffold36.257, scaffold36.337, scaffold36.388, scaffold36.39, scaffold36.638, scaffold36.678, scaffold36.776, scaffold361.67, scaffold363.26, scaffold363.48, scaffold364.1, scaffold364.8, scaffold367.18, scaffold367.47, scaffold367.49, scaffold369.43, scaffold369.56, scaffold378.36, scaffold379.38, scaffold38.145, scaffold38.243, scaffold38.344, scaffold380.27, scaffold387.43, scaffold388.64, scaffold39.214, scaffold39.62, scaffold39.8, scaffold396.9, scaffold399.14, scaffold399.21, scaffold399.3, scaffold4.166, scaffold4.188, scaffold4.28, scaffold4.325, scaffold4.483, scaffold4.506, scaffold4.576, scaffold4.82, scaffold40.162, scaffold40.26, scaffold40.322, scaffold40.364, scaffold40.50, scaffold40.735, scaffold401.20, scaffold403.17, scaffold408.34, scaffold41.205, scaffold41.26, scaffold41.277, scaffold41.53, scaffold41.54, scaffold411.51, scaffold42.218, scaffold421.52, scaffold422.26, scaffold422.48, scaffold43.22, scaffold43.328, scaffold43.365, scaffold43.476, scaffold436.1, scaffold44.23, scaffold44.283, scaffold44.296, scaffold44.44, scaffold45.103, scaffold455.12, scaffold46.254, scaffold46.363, scaffold46.404, scaffold46.405, scaffold461.16, scaffold461.4, scaffold462.4, scaffold47.230, scaffold47.246, scaffold48.132, scaffold48.134, scaffold48.373, scaffold48.573, scaffold48.576, scaffold49.151, scaffold49.157, scaffold49.317, scaffold490.6, scaffold496.19, scaffold499.26, scaffold5.205, scaffold5.277, scaffold5.402, scaffold5.425, scaffold5.53, scaffold5.622, scaffold5.689, scaffold50.204, scaffold51.150, scaffold51.16, scaffold51.182, scaffold514.6, scaffold52.245, scaffold53.12, scaffold53.16, scaffold53.221, scaffold53.335, scaffold53.338, scaffold53.348, scaffold54.107, scaffold54.505, scaffold54.70, scaffold55.284, scaffold55.346, scaffold55.540, scaffold56.224, scaffold56.225, scaffold57.256, scaffold57.287, scaffold57.404, scaffold57.42, scaffold57.431, scaffold58.163, scaffold58.261, scaffold58.282, scaffold6.204, scaffold6.344, scaffold6.369, scaffold6.765, scaffold60.188, scaffold60.342, scaffold60.405, scaffold60.68, scaffold61.268, scaffold62.159, scaffold63.213, scaffold63.370, scaffold63.385, scaffold64.152, scaffold65.112, scaffold65.174, scaffold65.232, scaffold65.281, scaffold65.384, scaffold65.485, scaffold65.559, scaffold66.233, scaffold67.562, scaffold68.286, scaffold7.127, scaffold7.222, scaffold7.307, scaffold7.411, scaffold7.424, scaffold7.686, scaffold70.129, scaffold72.14, scaffold74.165, scaffold74.170, scaffold74.255, scaffold74.26, scaffold74.9, scaffold75.85, scaffold76.306, scaffold76.372, scaffold77.95, scaffold79.129, scaffold79.176, scaffold8.148, scaffold8.643, scaffold80.142, scaffold80.43, scaffold80.96, scaffold81.102, scaffold81.86, scaffold83.3, scaffold84.135, scaffold84.257, scaffold84.340, scaffold85.155, scaffold85.213, scaffold86.80, scaffold89.135, scaffold89.365, scaffold89.396, scaffold89.411, scaffold9.41, scaffold9.460, scaffold9.513, scaffold9.667, scaffold9.843, scaffold9.902, scaffold92.407, scaffold93.219, scaffold94.354, scaffold94.358, scaffold96.441, scaffold96.95, scaffold97.94, scaffold98.80, scaffold98.83, scaffold99.13, scaffold99.322